Protoporphyrin-IX biosynthesis in Pipistrellus kuhlii

Class: Porphyrin-containing compound metabolism. Proteins placed by automatic annotation (unreviewed entries).

Sub-pathway: 5-aminolevulinate from glycine
Step 1 of 1: 5-aminolevulinate synthase (EC 2.3.1.37). Genes: mPipKuh1_000551 (A0A7J7S4E9), mPipKuh1_000550 (A0A7J7WBS1)
  succinyl-CoA + glycine + H(+) = 5-aminolevulinate + CO2 + CoA [RHEA:12921]

Sub-pathway: coproporphyrinogen-III from 5-aminolevulinate
Step 1 of 4: porphobilinogen synthase (EC 4.2.1.24). Genes: mPipKuh1_000549 (A0A7J7W246)
  2 5-aminolevulinate = porphobilinogen + 2 H2O + H(+) [RHEA:24064]
Step 2 of 4: hydroxymethylbilane synthase (EC 2.5.1.61). Genes: mPipKuh1_006234 (A0A7J7RFW3)
  4 porphobilinogen + H2O = hydroxymethylbilane + 4 NH4(+) [RHEA:13185]
Step 3 of 4: uroporphyrinogen-III synthase (EC 4.2.1.75). Genes: mPipKuh1_018521 (A0A7J7VCW0)
  hydroxymethylbilane = uroporphyrinogen III + H2O [RHEA:18965]
Step 4 of 4: uroporphyrinogen decarboxylase (EC 4.1.1.37). Genes: mPipKuh1_018520 (A0A7J8AC44)
  uroporphyrinogen III + 4 H(+) = coproporphyrinogen III + 4 CO2 [RHEA:19865]
  uroporphyrinogen I + 4 H(+) = coproporphyrinogen I + 4 CO2 [RHEA:31239]

Sub-pathway: protoporphyrinogen-IX from coproporphyrinogen-III (O2 route)
Step 1 of 1: coproporphyrinogen oxidase (EC 1.3.3.3). Genes: mPipKuh1_003242 (A0A7J8A6H5)
  coproporphyrinogen III + O2 + 2 H(+) = protoporphyrinogen IX + 2 CO2 + 2 H2O [RHEA:18257]

Sub-pathway: protoporphyrin-IX from protoporphyrinogen-IX
Step 1 of 1: protoporphyrinogen oxidase (EC 1.3.3.4). Genes: mPipKuh1_013941 (A0A7J7QX59)
  protoporphyrinogen IX + 3 O2 = protoporphyrin IX + 3 H2O2 [RHEA:25576]

Not placed at a step:
Other members. Genes: mPipKuh1_018521 (A0A7J7VDA7)
